Maz
Organism: Mus musculus (translated from human by orthology)
Evidence: text mining, prediction, high-throughput screens or automatic expansion of pathway diagrams; not curated as such by hand
Identifier: A0A0U1RNL9

Text-mined or predicted regulation:
1. Atm (Serine-protein kinase ATM) acts on Maz [NetworKIN; PMID 17570479]
2. Prkdc (DNA-dependent protein kinase catalytic subunit) acts on Maz [NetworKIN; PMID 17570479]
3. Maz induces transcription of Maz [ExTRI, FANTOM4, HOCOMOCO, DoRothEA confidence C; PMID 10092852, 12270922, 12684688, 16148153, 17237427, 11395515]
4. Sp1 induces transcription of Maz [ExTRI, FANTOM4, DoRothEA confidence D; PMID 12684688, 11395515]
5. Bptf induces transcription of Maz [ExTRI; PMID 10727212]
6. Gli2 (Transcription activator GLI2) represses transcription of Maz [TFactS, DoRothEA confidence D; PMID 14691458]
7. Myb induces transcription of Maz [ExTRI; PMID 18252774]
8. Transcription factors without a cited paper, each regulates transcription of Maz: Ctcf, Ets1, Fos, Hnf4a, Mitf, Stat1, Tfap2c, Vdr [PAZAR, DoRothEA confidence D]; E2f4 [ARACNe-GTEx, PAZAR, DoRothEA confidence D]; Egr1 [HOCOMOCO, JASPAR, PAZAR, DoRothEA confidence C]; Foxp2, Hmgn3, Klf1, Nrf1, Tfdp1, Tgif2, Zfx, Znf639, Znf740 [ReMap, DoRothEA confidence D]